Organism: Cenchrus purpureus
Source: MapMan bin assignment (PLAZA 5.0)

Genes assigned to this bin (3):
- GWHGAORA022574
- GWHGAORA062050
- GWHGAORA062066

MapMan bin: RNA biosynthesis > DNA-dependent RNA polymerase (Pol) complexes > Pol V catalytic components > subunit 1
Identifier: 15.1.5.1
Parent bin: RNA biosynthesis > DNA-dependent RNA polymerase (Pol) complexes > Pol V catalytic components
